Fructose and mannose metabolism - Acinetobacter yuyunsongii
KEGG pathway ayu00051
Organism: Acinetobacter yuyunsongii (Prokaryotes > Bacteria > other Gammaproteobacteria > Acinetobacter)
Derived from the reference map by orthology, which does not show that the pathway is active here.
Only part of this genome's gene assignments is listed here.
Class: Metabolism > Carbohydrate metabolism

Reactions
D-Mannose 6-phosphate <=> D-Mannose 1-phosphate (R01818, EC 5.4.2.8). Catalysed by phosphomannomutase: ABLB98_00375.
D-Glyceraldehyde 3-phosphate <=> Glycerone phosphate (R01015, EC 5.3.1.1). Catalysed by triosephosphate isomerase (TIM): tpiA (ABLB98_01565).
